Tetrahydrofolate interconversion in Planococcus massiliensis

Class: One-carbon metabolism. Proteins placed by automatic annotation (unreviewed entries).

Member: glycine hydroxymethyltransferase (EC 2.1.2.1). Genes: glyA (BN1080_00854, A0A098EHZ7)
  (6R)-5,10-methylene-5,6,7,8-tetrahydrofolate + glycine + H2O = (6S)-5,6,7,8-tetrahydrofolate + L-serine [RHEA:15481]
Member: formate--tetrahydrofolate ligase (EC 6.3.4.3). Genes: fhs (BN1080_03239, A0A098EPI6)
  (6S)-5,6,7,8-tetrahydrofolate + formate + ATP = (6R)-10-formyltetrahydrofolate + ADP + phosphate [RHEA:20221]
Member: methenyltetrahydrofolate cyclohydrolase (EC 3.5.4.9); methylenetetrahydrofolate dehydrogenase (NADP(+)) (EC 1.5.1.5). Genes: folD (BN1080_01872, A0A098EMC1)
  (6R)-5,10-methenyltetrahydrofolate + H2O = (6R)-10-formyltetrahydrofolate + H(+) [RHEA:23700]
  (6R)-5,10-methylene-5,6,7,8-tetrahydrofolate + NADP(+) = (6R)-5,10-methenyltetrahydrofolate + NADPH [RHEA:22812]
Other members. Genes: yitJ (BN1080_02950, A0A098ENS3)
